Lactobacillus_kitasatonis_MAG_01__testmultiplegenomes_RAST_fbamodel_SEED_model (TheMEMOLab/SalmonMicrobialGenomeAtlas_SMGA): Fatty acid biosynthesis
Organism: Lactobacillus kitasatonis
35 reactions and 18 genes.
The model file names no subsystems; reactions are grouped by the subsystem or pathway that their identifiers have in BiGG, VMH, KEGG or MetaCyc, so a group may be only a fragment of its pathway.

1. (3R)-3-Hydroxybutanoyl-[acyl-carrier-protein] hydro-lyase, EC 2.3.1.85, 2.3.1.86, 4.2.1.58
   (R)-3-Hydroxyoctanoyl-[acyl-carrier protein] <-> H2O + (2E)-Octenoyl-[acp]  (cytosol_0)
   Genes: Lactobacillus_kitasatonis_MAG_01__testmultiplegenomes.RAST.CDS.983

2. Octanoyl acyl carrier protein malonyl CoA C acyltransferasedecarboxylating oxoacyl and enoyl reducing, EC 1.3.1.9, 2.3.1.86
   NADH + H+ + (2E)-Octenoyl-[acp] -> NAD + Octanoyl-ACP  (cytosol_0)
   Genes: (Lactobacillus_kitasatonis_MAG_01__testmultiplegenomes.RAST.CDS.443 or Lactobacillus_kitasatonis_MAG_01__testmultiplegenomes.RAST.CDS.979 or Lactobacillus_kitasatonis_MAG_01__testmultiplegenomes.RAST.CDS.978) or Lactobacillus_kitasatonis_MAG_01__testmultiplegenomes.RAST.CDS.128

3. fatty-acyl-ACP hydrolase, EC 3.1.2.-, 3.1.2.14
   H2O + Octanoyl-ACP -> H+ + octanoate + ACP  (cytosol_0)
   Genes: Lactobacillus_kitasatonis_MAG_01__testmultiplegenomes.RAST.CDS.763

4. Acyl carrier protein acetyltransferase
   CoA + H+ + hexadecanoyl-acp <-> Palmitoyl-CoA + ACP  (cytosol_0)
   Genes: Lactobacillus_kitasatonis_MAG_01__testmultiplegenomes.RAST.CDS.988

5. Malonyl CoA acyl carrier protein S malonyltransferase, EC 2.3.1.39, 2.3.1.85, 2.3.1.86
   H+ + Malonyl-CoA + ACP <-> CoA + Malonyl-acyl-carrierprotein-  (cytosol_0)
   Genes: (Lactobacillus_kitasatonis_MAG_01__testmultiplegenomes.RAST.CDS.989 or Lactobacillus_kitasatonis_MAG_01__testmultiplegenomes.RAST.CDS.1212) or Lactobacillus_kitasatonis_MAG_01__testmultiplegenomes.RAST.CDS.988

6. butyryl acyl carrier protein malonyl acyl carrier protein C acyltransferase decarboxylating, EC 2.3.1.179, 2.3.1.180, 2.3.1.41
   Butyryl-ACP + Malonyl-acyl-carrierprotein- -> CO2 + 3-Oxohexanoyl-[acp] + ACP  (cytosol_0)
   Genes: Lactobacillus_kitasatonis_MAG_01__testmultiplegenomes.RAST.CDS.985 or Lactobacillus_kitasatonis_MAG_01__testmultiplegenomes.RAST.CDS.986

7. (3R)-3-Hydroxyhexanoyl-[acyl-carrier-protein]:NADP+ oxidoreductase, EC 1.1.1.100, 2.3.1.85, 2.3.1.86
   NADP + D-3-Hydroxyhexanoyl-[acp] <-> NADPH + 3-Oxohexanoyl-[acp]  (cytosol_0)
   Genes: Lactobacillus_kitasatonis_MAG_01__testmultiplegenomes.RAST.CDS.987

8. acetyl-CoA:[acyl-carrier-protein] S-acetyltransferase, EC 2.3.1.179, 2.3.1.180, 2.3.1.38
   Acetyl-CoA + ACP <-> CoA + Acetyl-ACP  (cytosol_0)
   Genes: Lactobacillus_kitasatonis_MAG_01__testmultiplegenomes.RAST.CDS.1212 or Lactobacillus_kitasatonis_MAG_01__testmultiplegenomes.RAST.CDS.989

9. Acyl acyl carrier protein malonyl acyl carrier protein C acyltransferase decarboxylating, EC 2.3.1.179, 2.3.1.180, 2.3.1.41
   Malonyl-acyl-carrierprotein- + Acetyl-ACP -> CO2 + Acetoacetyl-ACP + ACP  (cytosol_0)
   Genes: Lactobacillus_kitasatonis_MAG_01__testmultiplegenomes.RAST.CDS.985 or Lactobacillus_kitasatonis_MAG_01__testmultiplegenomes.RAST.CDS.986

10. (3R)-3-Hydroxybutanoyl-[acyl-carrier protein]:NADP+ oxidoreductase, EC 1.1.1.100, 2.3.1.85, 2.3.1.86
   NADP + (R)-3-Hydroxybutanoyl-[acyl-carrier protein] <-> NADPH + Acetoacetyl-ACP  (cytosol_0)
   Genes: Lactobacillus_kitasatonis_MAG_01__testmultiplegenomes.RAST.CDS.987

11. hexanoyl acyl carrier protein malonyl acyl carrier protein C acyltransferase decarboxylating, EC 2.3.1.179, 2.3.1.180, 2.3.1.41
   H+ + Hexanoyl-ACP + Malonyl-acyl-carrierprotein- -> CO2 + 3-oxooctanoyl-acp + ACP  (cytosol_0)
   Genes: Lactobacillus_kitasatonis_MAG_01__testmultiplegenomes.RAST.CDS.985 or Lactobacillus_kitasatonis_MAG_01__testmultiplegenomes.RAST.CDS.986

12. (3R)-3-Hydroxyoctanoyl-[acyl-carrier-protein]:NADP+ oxidoreductase, EC 1.1.1.100, 2.3.1.85, 2.3.1.86
   NADP + (R)-3-Hydroxyoctanoyl-[acyl-carrier protein] <-> NADPH + H+ + 3-oxooctanoyl-acp  (cytosol_0)
   Genes: Lactobacillus_kitasatonis_MAG_01__testmultiplegenomes.RAST.CDS.987

13. FabH, EC 2.3.1.180
   Acetyl-CoA + Malonyl-acyl-carrierprotein- -> CoA + CO2 + Acetoacetyl-ACP  (cytosol_0)
   Genes: Lactobacillus_kitasatonis_MAG_01__testmultiplegenomes.RAST.CDS.990 or Lactobacillus_kitasatonis_MAG_01__testmultiplegenomes.RAST.CDS.991

14. Decanoyl acyl carrier protein malonyl acyl carrier protein C acyltransferase decarboxylating, EC 2.3.1.179, 2.3.1.180, 2.3.1.41
   Decanoyl-ACP + Malonyl-acyl-carrierprotein- -> CO2 + 3-oxododecanoyl-acp + ACP  (cytosol_0)
   Genes: Lactobacillus_kitasatonis_MAG_01__testmultiplegenomes.RAST.CDS.985 or Lactobacillus_kitasatonis_MAG_01__testmultiplegenomes.RAST.CDS.986

15. (3R)-3-Hydroxydodecanoyl-[acyl-carrier-protein]:NADP+ oxidoreductase, EC 1.1.1.100, 2.3.1.85, 2.3.1.86
   NADP + D-3-Hydroxydodecanoyl-[acp] <-> NADPH + 3-oxododecanoyl-acp  (cytosol_0)
   Genes: Lactobacillus_kitasatonis_MAG_01__testmultiplegenomes.RAST.CDS.987

16. dodecanoyl acyl carrier protein malonyl acyl carrier protein C acyltransferase decarboxylating, EC 2.3.1.179, 2.3.1.180, 2.3.1.41
   Dodecanoyl-ACP + Malonyl-acyl-carrierprotein- -> CO2 + 3-oxotetradecanoyl-acp + ACP  (cytosol_0)
   Genes: Lactobacillus_kitasatonis_MAG_01__testmultiplegenomes.RAST.CDS.985 or Lactobacillus_kitasatonis_MAG_01__testmultiplegenomes.RAST.CDS.986

17. 3R 3 Hydroxytetradecanoyl acyl carrier protein NADP plus oxidoreductase, EC 1.1.1.100, 2.3.1.85, 2.3.1.86
   NADP + HMA <-> NADPH + 3-oxotetradecanoyl-acp  (cytosol_0)
   Genes: Lactobacillus_kitasatonis_MAG_01__testmultiplegenomes.RAST.CDS.987

18. Tetradecanoyl acyl carrier protein malonyl acyl carrier protein C acyltransferase decarboxylating, EC 2.3.1.179, 2.3.1.180, 2.3.1.41
   Myristoyl-ACP + Malonyl-acyl-carrierprotein- -> CO2 + 3-oxohexadecanoyl-acp + ACP  (cytosol_0)
   Genes: Lactobacillus_kitasatonis_MAG_01__testmultiplegenomes.RAST.CDS.985 or Lactobacillus_kitasatonis_MAG_01__testmultiplegenomes.RAST.CDS.986

19. (3R)-3-Hydroxypalmitoyl-[acyl-carrier-protein]:NADP+ oxidoreductase, EC 1.1.1.100, 2.3.1.85, 2.3.1.86
   NADP + R-3-hydroxypalmitoyl-acyl-carrierprotein- <-> NADPH + 3-oxohexadecanoyl-acp  (cytosol_0)
   Genes: Lactobacillus_kitasatonis_MAG_01__testmultiplegenomes.RAST.CDS.987

20. Octanoyl acyl carrier protein malonyl acyl carrier protein C acyltransferase decarboxylating, EC 2.3.1.179, 2.3.1.180, 2.3.1.41
   Octanoyl-ACP + Malonyl-acyl-carrierprotein- -> CO2 + 3-oxodecanoyl-acp + ACP  (cytosol_0)
   Genes: Lactobacillus_kitasatonis_MAG_01__testmultiplegenomes.RAST.CDS.985 or Lactobacillus_kitasatonis_MAG_01__testmultiplegenomes.RAST.CDS.986

21. (3R)-3-Hydroxydecanoyl-[acyl-carrier-protein]:NADP+ oxidoreductase, EC 1.1.1.100, 2.3.1.85, 2.3.1.86
   NADP + (R)-3-Hydroxydecanoyl-[acyl-carrier protein] <-> NADPH + H+ + 3-oxodecanoyl-acp  (cytosol_0)
   Genes: Lactobacillus_kitasatonis_MAG_01__testmultiplegenomes.RAST.CDS.987

22. (3R)-3-Hydroxybutanoyl-[acyl-carrier-protein] hydro-lyase, EC 4.2.1.58
   (R)-3-Hydroxybutanoyl-[acyl-carrier protein] <-> H2O + But-2-enoyl-[acyl-carrier protein]  (cytosol_0)
   Genes: Lactobacillus_kitasatonis_MAG_01__testmultiplegenomes.RAST.CDS.983

23. Butyryl acyl carrier protein malonyl CoA C acyltransferasedecarboxylating oxoacyl and enoyl reducing, EC 1.3.1.9, 2.3.1.86
   NADH + 2 H+ + But-2-enoyl-[acyl-carrier protein] -> NAD + Butyryl-ACP  (cytosol_0)
   Genes: (Lactobacillus_kitasatonis_MAG_01__testmultiplegenomes.RAST.CDS.443 or Lactobacillus_kitasatonis_MAG_01__testmultiplegenomes.RAST.CDS.979 or Lactobacillus_kitasatonis_MAG_01__testmultiplegenomes.RAST.CDS.978) or Lactobacillus_kitasatonis_MAG_01__testmultiplegenomes.RAST.CDS.128

24. Decanoyl acyl carrier protein malonyl CoA C acyltransferasedecarboxylating oxoacyl and enoyl reducing, EC 1.3.1.9, 2.3.1.86
   NADH + 2 H+ + (2E)-Decenoyl-[acp] -> NAD + Decanoyl-ACP  (cytosol_0)
   Genes: (Lactobacillus_kitasatonis_MAG_01__testmultiplegenomes.RAST.CDS.979 or Lactobacillus_kitasatonis_MAG_01__testmultiplegenomes.RAST.CDS.978 or Lactobacillus_kitasatonis_MAG_01__testmultiplegenomes.RAST.CDS.443) or Lactobacillus_kitasatonis_MAG_01__testmultiplegenomes.RAST.CDS.128

25. fatty-acyl-ACP hydrolase, EC 3.1.2.-, 3.1.2.14
   H2O + Decanoyl-ACP -> H+ + Decanoate + ACP  (cytosol_0)
   Genes: Lactobacillus_kitasatonis_MAG_01__testmultiplegenomes.RAST.CDS.763

26. (3R)-3-Hydroxybutanoyl-[acyl-carrier-protein] hydro-lyase, EC 2.3.1.85, 2.3.1.86, 4.2.1.58
   D-3-Hydroxyhexanoyl-[acp] <-> H2O + (2E)-Hexenoyl-[acp]  (cytosol_0)
   Genes: Lactobacillus_kitasatonis_MAG_01__testmultiplegenomes.RAST.CDS.983

27. Hexanoyl acyl carrier protein malonyl CoA C acyltransferasedecarboxylating oxoacyl and enoyl reducing, EC 1.3.1.9, 2.3.1.86
   NADH + H+ + (2E)-Hexenoyl-[acp] -> NAD + Hexanoyl-ACP  (cytosol_0)
   Genes: (Lactobacillus_kitasatonis_MAG_01__testmultiplegenomes.RAST.CDS.978 or Lactobacillus_kitasatonis_MAG_01__testmultiplegenomes.RAST.CDS.979 or Lactobacillus_kitasatonis_MAG_01__testmultiplegenomes.RAST.CDS.443) or Lactobacillus_kitasatonis_MAG_01__testmultiplegenomes.RAST.CDS.128

28. (3R)-3-Hydroxybutanoyl-[acyl-carrier-protein] hydro-lyase, EC 2.3.1.85, 2.3.1.86, 4.2.1.58
   D-3-Hydroxydodecanoyl-[acp] <-> H2O + (2E)-Dodecenoyl-[acp]  (cytosol_0)
   Genes: Lactobacillus_kitasatonis_MAG_01__testmultiplegenomes.RAST.CDS.983

29. Dodecanoyl acyl carrier protein malonyl CoA C acyltransferasedecarboxylating oxoacyl and enoyl reducing, EC 1.3.1.9, 2.3.1.86
   NADH + 2 H+ + (2E)-Dodecenoyl-[acp] -> NAD + Dodecanoyl-ACP  (cytosol_0)
   Genes: (Lactobacillus_kitasatonis_MAG_01__testmultiplegenomes.RAST.CDS.979 or Lactobacillus_kitasatonis_MAG_01__testmultiplegenomes.RAST.CDS.978 or Lactobacillus_kitasatonis_MAG_01__testmultiplegenomes.RAST.CDS.443) or Lactobacillus_kitasatonis_MAG_01__testmultiplegenomes.RAST.CDS.128

30. Dodecanoyl-[acyl-carrier-protein] hydrolase, EC 3.1.2.14, 3.1.2.21
   H2O + Dodecanoyl-ACP -> H+ + ddca + ACP  (cytosol_0)
   Genes: Lactobacillus_kitasatonis_MAG_01__testmultiplegenomes.RAST.CDS.763

31. Acetyl-CoA:carbon-dioxide ligase (ADP-forming), EC 6.4.1.2
   ATP + Acetyl-CoA + H2CO3 -> ADP + Phosphate + H+ + Malonyl-CoA  (cytosol_0)
   Genes: (Lactobacillus_kitasatonis_MAG_01__testmultiplegenomes.RAST.CDS.444 or Lactobacillus_kitasatonis_MAG_01__testmultiplegenomes.RAST.CDS.980) or (Lactobacillus_kitasatonis_MAG_01__testmultiplegenomes.RAST.CDS.445 or Lactobacillus_kitasatonis_MAG_01__testmultiplegenomes.RAST.CDS.981)

32. Tetradecanoyl acyl carrier protein malonyl CoA C acyltransferasedecarboxylating oxoacyl and enoyl reducing, EC 1.3.1.9, 2.3.1.86
   NADH + 2 H+ + (2E)-Tetradecenoyl-[acp] -> NAD + Myristoyl-ACP  (cytosol_0)
   Genes: (Lactobacillus_kitasatonis_MAG_01__testmultiplegenomes.RAST.CDS.978 or Lactobacillus_kitasatonis_MAG_01__testmultiplegenomes.RAST.CDS.979 or Lactobacillus_kitasatonis_MAG_01__testmultiplegenomes.RAST.CDS.443) or Lactobacillus_kitasatonis_MAG_01__testmultiplegenomes.RAST.CDS.128

33. (3R)-3-Hydroxypalmitoyl-[acyl-carrier-protein] hydro-lyase, EC 2.3.1.85, 2.3.1.86, 4.2.1.61
   R-3-hydroxypalmitoyl-acyl-carrierprotein- <-> H2O + (2E)-Hexadecenoyl-[acp]  (cytosol_0)
   Genes: Lactobacillus_kitasatonis_MAG_01__testmultiplegenomes.RAST.CDS.983

34. Hexadecanoyl acyl carrier protein malonyl CoA C acyltransferasedecarboxylating oxoacyl and enoyl reducing, EC 1.3.1.9, 2.3.1.86
   NADH + H+ + (2E)-Hexadecenoyl-[acp] -> NAD + hexadecanoyl-acp  (cytosol_0)
   Genes: (Lactobacillus_kitasatonis_MAG_01__testmultiplegenomes.RAST.CDS.978 or Lactobacillus_kitasatonis_MAG_01__testmultiplegenomes.RAST.CDS.979 or Lactobacillus_kitasatonis_MAG_01__testmultiplegenomes.RAST.CDS.443) or Lactobacillus_kitasatonis_MAG_01__testmultiplegenomes.RAST.CDS.128

35. Oleoyl-[acyl-carrier-protein] hydrolase, EC 2.3.1.85, 3.1.2.14
   H2O + hexadecanoyl-acp -> Palmitate + ACP  (cytosol_0)
   Genes: Lactobacillus_kitasatonis_MAG_01__testmultiplegenomes.RAST.CDS.763